External stimuli response > light > UV-A/blue light > zeitlupe-mediated photoperception > regulator protein (GIGANTEA)
Ceratophyllum demersum, MapMan bin assignment (PLAZA 5.0)

Identifier: 26.1.2.3.2
Parent bin: External stimuli response > light > UV-A/blue light > zeitlupe-mediated photoperception

Genes assigned to this bin (2):
- CDE04G1363
- CDE04G2370
